A KEGG organism pathway
Organism: Xanthomonas translucens pv. undulosa (Prokaryotes > Bacteria > other Gammaproteobacteria > Xanthomonas)
Genes are placed on KEGG's reference pathway by orthology. The organism may not use every step.

## Reaction sequence 1 (genes listed for only part of it)
1) D-Erythrose 4-phosphate <=> 4-Phospho-D-erythronate. Reaction R01825. No gene is listed for this step.
2) 4-Phospho-D-erythronate <=> 2-Oxo-3-hydroxy-4-phosphobutanoate. Reaction R04210. No gene is listed for this step.
3) 2-Oxo-3-hydroxy-4-phosphobutanoate <=> O-Phospho-4-hydroxy-L-threonine. O-Phospho-4-hydroxy-L-threonine + 2-Oxoglutarate <=> 2-Oxo-3-hydroxy-4-phosphobutanoate + L-Glutamate (R05085, EC 2.6.1.52). Catalysed by phosphoserine aminotransferase: FD63_11285.
4) O-Phospho-4-hydroxy-L-threonine => 2-Amino-3-oxo-4-phosphonooxybutyrate. O-Phospho-4-hydroxy-L-threonine + NAD+ <=> 2-Amino-3-oxo-4-phosphonooxybutyrate + NADH + H+ (R05681, EC 1.1.1.262). Catalysed by 4-hydroxythreonine-4-phosphate dehydrogenase: FD63_03455.
5) 2-Amino-3-oxo-4-phosphonooxybutyrate => 3-Amino-2-oxopropyl phosphate. 2-Amino-3-oxo-4-phosphonooxybutyrate <=> 3-Amino-2-oxopropyl phosphate + CO2 (R07406, EC 1.1.1.262). Catalysed by 4-hydroxythreonine-4-phosphate dehydrogenase: FD63_03455.
6) 3-Amino-2-oxopropyl phosphate => Pyridoxine phosphate. 3-Amino-2-oxopropyl phosphate + 1-Deoxy-D-xylulose 5-phosphate <=> Pyridoxine phosphate + Orthophosphate + 2 H2O (R05838, EC 2.6.99.2). Catalysed by pyridoxine 5-phosphate synthase: FD63_00065.
7) Pyridoxine phosphate => Pyridoxal phosphate. Pyridoxine phosphate + Oxygen <=> Hydrogen peroxide + Pyridoxal phosphate (R00278, EC 1.4.3.5). Catalysed by pyridoxamine 5'-phosphate oxidase: FD63_13315.

## Further reactions
  O-Phospho-4-hydroxy-L-threonine => 4-Hydroxy-L-threonine. O-Phospho-4-hydroxy-L-threonine + H2O <=> 4-Hydroxy-L-threonine + Orthophosphate (R05086, EC 4.2.3.1). Catalysed by threonine synthase: FD63_07755.
  Pyridoxal => Pyridoxal phosphate. ATP + Pyridoxal <=> ADP + Pyridoxal phosphate (R00174, EC 2.7.1.35). Catalysed by pyridoxine kinase: FD63_08545.
  Pyridoxine <=> Pyridoxal. Pyridoxine + Oxygen <=> Pyridoxal + Hydrogen peroxide (R01711, EC 1.4.3.5). Catalysed by pyridoxamine 5'-phosphate oxidase: FD63_13315.
  Pyridoxine => Pyridoxine phosphate. ATP + Pyridoxine <=> ADP + Pyridoxine phosphate (R01909, EC 2.7.1.35). Catalysed by pyridoxine kinase: FD63_08545.
  Pyridoxamine phosphate => Pyridoxal phosphate. Pyridoxamine phosphate + H2O + Oxygen <=> Pyridoxal phosphate + Ammonia + Hydrogen peroxide (R00277, EC 1.4.3.5). Catalysed by pyridoxamine 5'-phosphate oxidase: FD63_13315.
  Pyridoxamine <=> Pyridoxal. Pyridoxamine + H2O + Oxygen <=> Pyridoxal + Ammonia + Hydrogen peroxide (R01710, EC 1.4.3.5). Catalysed by pyridoxamine 5'-phosphate oxidase: FD63_13315.
  Pyridoxamine => Pyridoxamine phosphate. ATP + Pyridoxamine <=> ADP + Pyridoxamine phosphate (R02493, EC 2.7.1.35). Catalysed by pyridoxine kinase: FD63_08545.

This pathway is Vitamin B6 metabolism - Xanthomonas translucens pv. undulosa.
KEGG pathway xtn00750
Class: Metabolism > Metabolism of cofactors and vitamins
